Phytohormone action > salicylic acid > biosynthesis
Phyllostachys edulis, MapMan bin assignment (PLAZA 5.0)

Identifier: 11.8.1
Parent bin: Phytohormone action > salicylic acid
Child terms with annotated genes: Phytohormone action > salicylic acid > biosynthesis > isochorismate synthase (3)

Phytohormone action > salicylic acid > biosynthesis > isochorismate synthase (3):
- PH02Gene27719
- PH02Gene46579
- PH02Gene49619
